Pathway: Degradation of flavonoids - Xanthomonas dyei
KEGG pathway xdy00946
Organism: Xanthomonas dyei (Prokaryotes > Bacteria > other Gammaproteobacteria > Xanthomonas)
Derived from the reference map by orthology, which does not show that the pathway is active here.
Class: Metabolism > Biosynthesis of other secondary metabolites

Reactions:
Daidzin => Daidzein. Daidzin + H2O <=> Daidzein + beta-D-Glucose (R13051, EC 3.2.1.21). Catalysed by beta-glucosidase: NYR95_03210, NYR95_06585, NYR95_08790, NYR95_10425, NYR95_16140, NYR95_20445, NYR95_22320.
Genistin => Genistein. Genistin + H2O <=> Genistein + beta-D-Glucose (R13052, EC 3.2.1.21). Catalysed by beta-glucosidase: NYR95_03210, NYR95_06585, NYR95_08790, NYR95_10425, NYR95_16140, NYR95_20445, NYR95_22320.
Isoquercitrin => Quercetin. Isoquercitrin + H2O <=> Quercetin + beta-D-Glucose (R13065, EC 3.2.1.21). Catalysed by beta-glucosidase: NYR95_03210, NYR95_06585, NYR95_08790, NYR95_10425, NYR95_16140, NYR95_20445, NYR95_22320.
Naringenin 7-O-beta-D-glucoside => Naringenin. Naringenin 7-O-beta-D-glucoside + H2O <=> Naringenin + beta-D-Glucose (R13081, EC 3.2.1.21). Catalysed by beta-glucosidase: NYR95_03210, NYR95_06585, NYR95_08790, NYR95_10425, NYR95_16140, NYR95_20445, NYR95_22320.
